CDP-diacylglycerol biosynthesis in Legionella bozemanae

Class: Phospholipid metabolism. Proteins placed by automatic annotation (unreviewed entries).

Sub-pathway: CDP-diacylglycerol from sn-glycerol 3-phosphate
Step 3 of 3: phosphatidate cytidylyltransferase (EC 2.7.7.41). Genes: cdsA (Lboz_0921, A0A0W0RVA9)
  a 1,2-diacyl-sn-glycero-3-phosphate + CTP + H(+) = a CDP-1,2-diacyl-sn-glycerol + diphosphate [RHEA:16229]
